Fatty Acid Metabolism in Chitinophaga pinensis DSM 2588
Subsystem of EMBL GEMs Chitinophaga pinensis DSM 2588, a genome-scale metabolic model of Chitinophaga pinensis DSM 2588. It holds 4 reactions and 2 genes.
The model file names no subsystems; reactions are grouped by the subsystem or pathway that their identifiers have in BiGG, VMH, KEGG or MetaCyc, so a group may be only a fragment of its pathway.

- Dodecanoate (n-C12:0) + 3 H+ + Malonyl-CoA + 2 NADPH => CO2 + CoA + H2O + 2 NADP+ + Tetradecanoate (n-C14:0) in the cytosol. Fatty acid synthase  n C140 (EC 2.3.1.85), no gene assigned.
- 3 H+ + Malonyl-CoA + 2 NADPH + Octadecanoate (n-C18:0) => CO2 + CoA + H2O + 2 NADP+ + Arachidic acid in the cytosol. FAS200, no gene assigned.
- H+ + Malonyl-CoA => Acetyl-CoA + CO2 in the cytosol. Malonyl-CoA Decarboxylase cytoplasmic (EC 4.1.1.9), encoded by WP_083781101.1.
- H2O + Phosphatidyl 1D myo inositol => 1,2-Diacyl-sn-glycerol (dihexadecanoyl, n-C16:0) + H+ + 1D-myo-Inositol 1-phosphate in the cytosol. PLCD, encoded by WP_012789010.1.